CMP-3-deoxy-D-manno-octulosonate biosynthesis in Pseudidiomarina taiwanensis

Class: Nucleotide-sugar biosynthesis. Proteins placed by automatic annotation (unreviewed entries).

Sub-pathway: CMP-3-deoxy-D-manno-octulosonate from 3-deoxy-D-manno-octulosonate and CTP
Step 1 of 1: 3-deoxy-manno-octulosonate cytidylyltransferase (EC 2.7.7.38). Genes: kdsB (CWI83_01160, A0A432ZMQ1)
  3-deoxy-alpha-D-manno-oct-2-ulosonate + CTP = CMP-3-deoxy-beta-D-manno-octulosonate + diphosphate [RHEA:23448]
